Staphylococcus hominis YLP1
===========================

Carbohydrate-active enzymes of this genome, by CAZy family (locus or protein name [GenBank protein]).
Taxonomy ID: 1290
Lineage: cellular organisms; Bacteria; Bacillati; Bacillota; Bacilli; Caryophanales; Staphylococcaceae; Staphylococcus
Glycoside Hydrolases (GH) in 11 proteins; GlycosylTransferases (GT) in 18 proteins; Carbohydrate Esterases (CE) in 1 proteins; Carbohydrate-Binding Modules (CBM) in 4 proteins

GH1 (1): ACS6FW_00775 (LacG) [XZX96245.1]
GH13 (2): ACS6FW_03435 [XZX94814.1]; ACS6FW_08110 (TreC) [XZX95696.1]
GH32 (1): ACS6FW_01445 [XZX94458.1]
GH73 (5): ACS6FW_05440 [XZX95197.1]; ACS6FW_00285 [XZX94245.1]; ACS6FW_05535 [XZX96274.1]; ACS6FW_02245 [XZX94582.1]; ACS6FW_09675 [XZX95980.1]
GHnc (2): ACS6FW_10740 [XZX96187.1]; ACS6FW_01205 [XZX94416.1]
GT2 (3): ACS6FW_08820 [XZX95825.1]; ACS6FW_07040 [XZX95502.1]; ACS6FW_07055 [XZX95505.1]
GT4 (6): ACS6FW_00045 [XZX94199.1]; ACS6FW_10180 [XZX96077.1]; ACS6FW_09605 (GtfA) [XZX95968.1]; ACS6FW_09780 [XZX96000.1]; ACS6FW_09800 [XZX96004.1]; ACS6FW_03635 (BshA) [XZX94853.1]
GT8 (1): ACS6FW_09610 (GtfB) [XZX95969.1]
GT26 (1): ACS6FW_07075 (TarA) [XZX95509.1]
GT28 (2): ACS6FW_03800 [XZX94883.1]; ACS6FW_05835 [XZX95272.1]
GT51 (3): ACS6FW_03675 [XZX94861.1]; ACS6FW_02425 [XZX94618.1]; ACS6FW_01800 (SgtB) [XZX94525.1]
GT119 (2): ACS6FW_01260 [XZX94427.1]; ACS6FW_05125 (FtsW) [XZX95135.1]
CE9 (1): ACS6FW_09300 (NagA) [XZX95911.1]
CBM50 (1): ACS6FW_03535 (EbpS) [XZX94833.1]
CBM50+CBM50 (2): ACS6FW_06965 [XZX95488.1]; ACS6FW_06555 [XZX95410.1]
CBM50+CBM50+CBM50 (1): ACS6FW_08160 [XZX95705.1]